One subsystem of AGORA2 Streptococcus mutans ERR2221288, a genome-scale metabolic model of Streptococcus mutans ERR2221288, version 2.01: 9 reactions and 2 genes.

1. Inulin degradation by beta-2->1-fructanase
   29 H2O + Chicory inulin => 29 D-Fructose + D-glucose  (cytosol)

2. Beta-2-1 fructan degradation, extracellular, EC 3.2.1.65
   2 H2O + Kestose (2 fru, 1 glc inulin-type fructo-oligosaccharide) => 2 D-Fructose + D-glucose  (extracellular space)

3. Beta-2-1 fructan degradation, extracellular, EC 3.2.1.65
   4 H2O + Kestopentaose (4 fru, 1 glc inulin-type fructo-oligosaccharide) => 4 D-Fructose + D-glucose  (extracellular space)

4. Beta-2-1 fructan degradation, extracellular, EC 3.2.1.65
   3 H2O + Kestotetraose (3 fru, 1 glc inulin-type fructo-oligosaccharide) => 3 D-Fructose + D-glucose  (extracellular space)

5. a-galactosidase (stachyose), EC 3.2.1.22
   H2O + Stachyose <=> D-Galactose + Raffinose  (cytosol)
   Genes: ERR2221288.contigs.RAST.CDS.778

6. Raffinose galactohydrolase, EC 3.2.1.22
   H2O + Raffinose => D-Galactose + Sucrose  (cytosol)
   Genes: ERR2221288.contigs.RAST.CDS.778

7. sucrose hydrolyzing enzyme, EC 3.2.1.26
   H2O + Sucrose => D-Fructose + D-glucose  (cytosol)

8. raffinose hydrolyzing enzyme, EC 3.2.1.26
   H2O + Raffinose => D-Fructose + Melibiose  (cytosol)
   Genes: ERR2221288.contigs.RAST.CDS.614

9. a-galactosidase (melibiose), EC 3.2.1.22
   H2O + Melibiose => D-Galactose + D-glucose  (cytosol)
   Genes: ERR2221288.contigs.RAST.CDS.778

Subsystem: Plant polysaccharide degradation